GMP biosynthesis in Meleagris gallopavo

Class: Purine metabolism. Proteins placed by automatic annotation (unreviewed entries).

Sub-pathway: GMP from XMP (L-Gln route)
Step 1 of 1: GMP synthase (glutamine-hydrolyzing) (EC 6.3.5.2). Genes: GMPS (G1NE48)
  XMP + L-glutamine + ATP + H2O = GMP + L-glutamate + AMP + diphosphate + 2 H(+) [RHEA:11680]

Not placed at a step:
Other members. Genes: GMPS (A0A803YFZ4)
